Aminoacyl-tRNA synthetases in Cohnella candidum 18JY8-7

Genome GCF_003713065.1 (Bacilli); 23 of 26 orthologous groups present.

- AlaS, Alanyl-tRNA synthetase (COG0013; EC 6.1.1.7): EAV92_RS03240 (WP_123043541.1, 877 aa)
- AsnS, Aspartyl/asparaginyl-tRNA synthetase (COG0017; EC 6.1.1.22): EAV92_RS08920 (WP_123040755.1, 431 aa)
- ArgS, Arginyl-tRNA synthetase (COG0018; EC 6.1.1.19): EAV92_RS20290 (WP_123042773.1, 565 aa), EAV92_RS20335 (WP_123042782.1, 558 aa)
- AspS, Aspartyl-tRNA synthetase (COG0173; EC 6.1.1.12): EAV92_RS11675 (WP_123041251.1, 608 aa)
- CysS, Cysteinyl-tRNA synthetase (COG0215; EC 6.1.1.16): EAV92_RS16755 (WP_123042150.1, 472 aa)
- GatA, Asp-tRNAAsn/Glu-tRNAGln amidotransferase A subunit or related amidase (COG0154; EC 6.3.5.7): EAV92_RS00895 (WP_123039352.1, 486 aa), EAV92_RS12855 (WP_241158262.1, 408 aa), EAV92_RS23510 (WP_123043330.1, 478 aa)
- GatB, Asp-tRNAAsn/Glu-tRNAGln amidotransferase B subunit (COG0064): EAV92_RS00900 (WP_123039353.1, 479 aa)
- GatC, Asp-tRNAAsn/Glu-tRNAGln amidotransferase C subunit (COG0721): EAV92_RS00890 (WP_123039351.1, 95 aa)
- GlyS, Glycyl-tRNA synthetase beta subunit (COG0751; EC 6.1.1.14): EAV92_RS03735 (WP_123039822.1, 693 aa)
- GlyQ, Glycyl-tRNA synthetase alpha subunit (COG0752; EC 6.1.1.14): EAV92_RS03730 (WP_123039821.1, 295 aa)
- HisS, Histidyl-tRNA synthetase (COG0124; EC 6.1.1.21): EAV92_RS11680 (WP_123043696.1, 427 aa)
- IleS, Isoleucyl-tRNA synthetase (COG0060; EC 6.1.1.5): EAV92_RS04065 (WP_123039880.1, 1031 aa)
- LeuS, Leucyl-tRNA synthetase (COG0495; EC 6.1.1.4): EAV92_RS03440 (WP_123039771.1, 811 aa)
- LysU, Lysyl-tRNA synthetase (class II) (COG1190; EC 6.1.1.6): EAV92_RS19975 (WP_123042726.1, 504 aa)
- MetG, Methionyl-tRNA synthetase (COG0143; EC 6.1.1.10): EAV92_RS09930 (WP_123040935.1, 669 aa)
- PheS, Phenylalanyl-tRNA synthetase alpha subunit (COG0016; EC 6.1.1.20): EAV92_RS14055 (WP_123043729.1, 344 aa)
- PheT, Phenylalanyl-tRNA synthetase beta subunit (COG0072; EC 6.1.1.20): EAV92_RS14050 (WP_123041687.1, 815 aa)
- ProS, Prolyl-tRNA synthetase (COG0442; EC 6.1.1.15): EAV92_RS05200 (WP_123040079.1, 482 aa)
- SerS, Seryl-tRNA synthetase (COG0172; EC 6.1.1.11): EAV92_RS20030 (WP_123042731.1, 427 aa)
- TrpS, Tryptophanyl-tRNA synthetase (COG0180; EC 6.1.1.2): EAV92_RS01320 (WP_123039411.1, 332 aa)
- TyrS, Tyrosyl-tRNA synthetase (COG0162; EC 6.1.1.1): EAV92_RS04380 (WP_123043572.1, 430 aa)
- ThrS, Threonyl-tRNA synthetase (COG0441; EC 6.1.1.3): EAV92_RS13895 (WP_123041657.1, 645 aa), EAV92_RS20860 (WP_123042864.1, 578 aa)
- ValS, Valyl-tRNA synthetase (COG0525; EC 6.1.1.9): EAV92_RS11950 (WP_123041302.1, 890 aa)
Not found in this genome: GRS1 (COG0423), LysS (COG1384), SepRS (COG2024)
